187982.4 (emmamglass/ProbioticsAndWomensHealth): fatty acid beta-oxidation II (peroxisome)
Organism: Amycolatopsis palatopharyngis
3 reactions and 35 genes.
The model file names no subsystems; reactions are grouped by the subsystem or pathway that their identifiers have in BiGG, VMH, KEGG or MetaCyc, so a group may be only a fragment of its pathway.
The model names genes by KEGG entries, such as gst:HW35_09270. These are probably homologs, not this organism's own genes.

1. Acyl-Coa Oxidase (rxn35693_c), EC 1.3.3.6
   Hexanoyl-CoA + O2 → H2O2 + (2E)-Hexenoyl-CoA  (cytosol)
   Genes: gst:HW35_09270 or dit:C3V38_08715 or aab:A4R43_08265 or amyy:YIM_40110 or rca:Rcas_1889 or pacr:FXN63_01230 or tbh:Tbon_09115 or svt:SVTN_05145 or ptb:DER53_04220 or aori:SD37_06160 or rpa:RPA1708 or sve:SVEN_6771 or rpa:RPA1709 or sen:SACE_3993 or amyy:YIM_18475 or ntr:B0W44_17175 or ctc:CTC_01387 or rha:RHA1_ro10306 or src:M271_48980 or cox:E0W60_11460 or fre:Franean1_4497 or cdo:CDOO_09020 or rpt:Rpal_1908 or mgi:Mflv_5167 or bsd:BLASA_1536 or ali:AZOLI_p10028 or aab:A4R43_22870 or aab:A4R43_16245 or aori:SD37_15335 or amyy:YIM_04045 or cthm:CFE_1422 or mtc:MT1719 or sje:AAV35_002160 or rpa:RPA1710

2. Acyl-Coa Oxidase (rxn35692_c), EC 1.3.3.6
   Myristoyl-CoA + O2 → (2E)-Tetradecenoyl-CoA + H2O2  (cytosol)
   Genes: dit:C3V38_08715 or aab:A4R43_08265 or amyy:YIM_40110 or rca:Rcas_1889 or tbh:Tbon_09115 or svt:SVTN_05145 or aori:SD37_06160 or rpa:RPA1708 or sve:SVEN_6771 or rpa:RPA1709 or sen:SACE_3993 or amyy:YIM_18475 or rha:RHA1_ro10306 or src:M271_48980 or fre:Franean1_4497 or cdo:CDOO_09020 or rpt:Rpal_1908 or mgi:Mflv_5167 or bsd:BLASA_1536 or aab:A4R43_22870 or aab:A4R43_16245 or aori:SD37_15335 or amyy:YIM_04045 or mtc:MT1719 or rpa:RPA1710

3. Acyl-Coa Oxidase (rxn35691_c), EC 1.3.3.6
   O2 + Palmitoyl-CoA → (2E)-Hexadecenoyl-CoA + H2O2  (cytosol)
   Genes: dit:C3V38_08715 or aab:A4R43_08265 or amyy:YIM_40110 or rca:Rcas_1889 or tbh:Tbon_09115 or svt:SVTN_05145 or aori:SD37_06160 or rpa:RPA1708 or sve:SVEN_6771 or rpa:RPA1709 or sen:SACE_3993 or amyy:YIM_18475 or rha:RHA1_ro10306 or src:M271_48980 or fre:Franean1_4497 or cdo:CDOO_09020 or rpt:Rpal_1908 or mgi:Mflv_5167 or bsd:BLASA_1536 or aab:A4R43_22870 or aab:A4R43_16245 or aori:SD37_15335 or amyy:YIM_04045 or mtc:MT1719 or rpa:RPA1710 or gau:GAU_0440

Genes: gst:HW35_09270, dit:C3V38_08715, aab:A4R43_08265, amyy:YIM_40110, rca:Rcas_1889, pacr:FXN63_01230, tbh:Tbon_09115, svt:SVTN_05145, ptb:DER53_04220, aori:SD37_06160, rpa:RPA1708, sve:SVEN_6771, rpa:RPA1709, sen:SACE_3993, amyy:YIM_18475, ntr:B0W44_17175, ctc:CTC_01387, rha:RHA1_ro10306, src:M271_48980, cox:E0W60_11460, fre:Franean1_4497, cdo:CDOO_09020, rpt:Rpal_1908, mgi:Mflv_5167, bsd:BLASA_1536, ali:AZOLI_p10028, aab:A4R43_22870, aab:A4R43_16245, aori:SD37_15335, amyy:YIM_04045, cthm:CFE_1422, mtc:MT1719, sje:AAV35_002160, rpa:RPA1710, gau:GAU_0440